Pathway: Protein export - Neisseria brasiliensis
KEGG pathway nbl03060
Organism: Neisseria brasiliensis (Prokaryotes > Bacteria > Betaproteobacteria > Neisseria)
Derived from the reference map by orthology, which does not show that the pathway is active here.
Class: Genetic Information Processing > Folding, sorting and degradation

[Genes]
* secY (GJV52_06540): preprotein translocase subunit SecY [K03076]
* secE (GJV52_06360): preprotein translocase subunit SecE [K03073]
* secG (GJV52_07080): preprotein translocase subunit SecG [K03075]
* secD (GJV52_02380): protein translocase subunit SecD [K03072]
* secF (GJV52_02370): protein translocase subunit SecF [K03074]
* yajC (GJV52_02385): preprotein translocase subunit YajC [K03210]
* yidC (GJV52_07435): membrane protein insertase YidC [K03217]
* secA (GJV52_02600): preprotein translocase subunit SecA [K03070; EC 7.4.2.8]
* secB (GJV52_07825): protein-export chaperone SecB [K03071]
* GJV52_04510: signal recognition particle protein [K03106; EC 3.6.5.4]
* ffs (GJV52_09680): signal recognition particle sRNA small type [K01983]
* ftsY (GJV52_05960): signal recognition particle-docking protein FtsY [K03110]
* GJV52_07005: TRC40/GET3/ArsA family transport-energizing ATPase [K01551; EC 7.3.2.7, 7.3.-.-]
* tatA (GJV52_02755): Sec-independent protein translocase subunit TatA [K03116]
* tatB (GJV52_02760): twin-arginine translocase subunit TatB [K03117]
* tatC (GJV52_02765): twin-arginine translocase subunit TatC [K03118]
* lepB (GJV52_00990): signal peptidase I [K03100; EC 3.4.21.89]
* GJV52_00125: signal peptidase II [K03101; EC 3.4.23.36]
* GJV52_03335: lipoprotein signal peptidase [K03101; EC 3.4.23.36]
* GJV52_11180: signal peptidase II [K03101; EC 3.4.23.36]
